# Neuroactive ligand-receptor interaction - Bactrocera dorsalis (oriental fruit fly)
KEGG pathway bdr04080
Organism: Bactrocera dorsalis (oriental fruit fly) (Eukaryotes > Animals > Insects > Diptera)
The steps and any description are KEGG's general ones. This genome's genes are matched to them by orthology.
Class: Environmental Information Processing > Signaling molecules and interaction

[Interactions and regulation (reference wiring, genes placed by orthology)]
Acetylcholine activates mAChR-B/mAChR-A/mAChR-C.
Dopamine activates Dop1R1/Dop2R/Dop1R2.
Calcitonin activates Dh31-R.
N-Acetylaspartylglutamate activates Nmdar1/Nmdar2.
4-Aminobutanoate activates Lcch3 group (Lcch3, Rdl, 105231278 [GABRA], 105224042 [GABRA]).
Serotonin activates 5-HT1B group (5-HT1B, 5-HT1A, 5-HT2A, 5-HT2B, 5-HT7).
L-Glutamate activates Nmdar1/Nmdar2/105225058 [GRIA3].
L-Aspartate activates Nmdar1/Nmdar2/105225058 [GRIA3].
L-Cysteate activates Nmdar1/Nmdar2/105225058 [GRIA3].
L-Homocysteic acid activates Nmdar1/Nmdar2/105225058 [GRIA3].
Gpa2/Gpb5 activates Lgr1.
Bombesin activates CCHa2-R/105223868 [BRS3].
Porphyrin activates 105234049 [TSPO].
Adenosine activates AdoR.
4-Aminobutanoate activates GABA-B-R3 group (GABA-B-R3, GABA-B-R1, GABA-B-R2, 125775344 [GABBR]).
Progesterone activates MSBP.
Progesterone activates MSBP.

[Genes]
mAChR-B (105233938): probable muscarinic acetylcholine receptor gar-1 isoform X1 [K04131]
mAChR-A (105226835): muscarinic acetylcholine receptor DM1 [K04131]
mAChR-C (125778361): histamine H2 receptor [K04134]
Dop1R1 (105225801): dopamine receptor 1 isoform X2 [K04144]
Dop2R (105222653): dopamine D2-like receptor isoform X2 [K04145]
Dop1R2 (105227559): dopamine receptor 2 isoform X2 [K04148]
5-HT1B (105230554): 5-hydroxytryptamine receptor 2B isoform X1 [K04153]
5-HT1A (105230555): 5-hydroxytryptamine receptor 2A [K04153]
5-HT2A (105230290): uncharacterized protein LOC105230290 [K04157]
5-HT2B (105222498): 5-hydroxytryptamine receptor 2A [K04157]
5-HT7 (105224605): 5-hydroxytryptamine receptor 1 [K04163]
CCHa2-R (105228106): neuropeptide CCHamide-2 receptor [K04170]
105223868: neuropeptide CCHamide-1 receptor isoform X1 [K04170]
105222670: cholecystokinin receptor type A-like [K04194]
105225226: dopamine D2-like receptor [K04194]
PK1-R (105233219): pyrokinin-1 receptor [K05052]
105221817: neuropeptides capa receptor isoform X1 [K05052]
109579599: LOW QUALITY PROTEIN: neuropeptides capa receptor-like [K05052]
105233744: pyrokinin-1 receptor [K05052]
SIFaR (105223151): neuropeptide SIFamide receptor [K08375]
CCAP-R (105229500): cardioacceleratory peptide receptor isoform X2 [K08376]
TkR86C (105226651): tachykinin-like peptides receptor 86C isoform X1 [K04224]
105222913: tachykinin-like peptides receptor 99D isoform X1 [K04224]
105225162: trypsin beta [K01312; EC 3.4.21.4]
105226421: trypsin-3-like [K01312; EC 3.4.21.4]
kappaTry (105228469): trypsin alpha-3 [K01312; EC 3.4.21.4]
105228379: trypsin alpha [K01312; EC 3.4.21.4]
125775300: trypsin-like [K01312; EC 3.4.21.4]
105228382: trypsin [K01312; EC 3.4.21.4]
105228385: trypsin [K01312; EC 3.4.21.4]
105228386: trypsin theta [K01312; EC 3.4.21.4]
105228387: trypsin [K01312; EC 3.4.21.4]
105228388: trypsin zeta [K01312; EC 3.4.21.4]
105228390: trypsin alpha [K01312; EC 3.4.21.4]
105228392: trypsin alpha-3 [K01312; EC 3.4.21.4]
125777838: trypsin eta-like [K01312; EC 3.4.21.4]
125777842: trypsin-like [K01312; EC 3.4.21.4]
125777843: trypsin-like [K01312; EC 3.4.21.4]
105226684: trypsin-1 [K01312; EC 3.4.21.4]
Gpa2 (105233960): thyrostimulin alpha-2 subunit [K25483]
Gpb5 (105233959): thyrostimulin beta-5 subunit [K25484]
Lgr1 (105226623): follicle-stimulating hormone receptor isoform X1 [K04249]
AdoR (105233440): uncharacterized protein LOC105233440 [K04266]
105223924: gonadotropin-releasing hormone receptor [K04280]
AkhR (105222155): adipokinetic hormone/corazonin-related peptide receptor variant I isoform X2 [K04280]
Lgr3 (105230493): relaxin receptor 2 [K04307]
Dh31-R (105223372): LOW QUALITY PROTEIN: calcitonin gene-related peptide type 1 receptor [K04577]
Dh44-R1 (105230520): diuretic hormone receptor isoform X1 [K04578]
Dh44-R2 (105229170): diuretic hormone receptor isoform X1 [K04578]
GABA-B-R3 (105223591): gamma-aminobutyric acid type B receptor subunit 1 [K04615]
GABA-B-R1 (105221829): gamma-aminobutyric acid type B receptor subunit 1 isoform X1 [K04615]
125775344: putative uncharacterized protein DDB_G0285119 [K04615]
GABA-B-R2 (105231716): gamma-aminobutyric acid type B receptor subunit 2 isoform X1 [K04615]
Nmdar1 (105229930): glutamate [NMDA] receptor subunit 1 precursor [K05208]
Nmdar2 (105233100): glutamate receptor ionotropic, NMDA 2B isoform X1 [K05210]
105231278: gamma-aminobutyric acid receptor subunit alpha-6 [K05175]
105224042: gamma-aminobutyric acid receptor alpha-like [K05175]
Lcch3 (105231267): gamma-aminobutyric acid receptor subunit beta-like [K05181]
Rdl (105225059): gamma-aminobutyric acid receptor subunit beta isoform X1 [K05181]
105225058: glutamate receptor 1 isoform X1 [K05199]
105234049: translocator protein [K05770]
MSBP (105228227): membrane-associated progesterone receptor component 1 [K17278]
